A KEGG organism pathway
Organism: Anaerobutyricum hallii (Prokaryotes > Bacteria > Clostridia > Anaerobutyricum)
Genes are placed on KEGG's reference pathway by orthology. The organism may not use every step.

Reactions
(S)-3-Hydroxybutanoyl-CoA => Acetoacetyl-CoA. (S)-3-Hydroxybutanoyl-CoA + NADP+ <=> Acetoacetyl-CoA + NADPH + H+ (R01976, EC 1.1.1.157). Catalysed by 3-hydroxybutyryl-CoA dehydrogenase: EHLA_0165.
Acetoacetyl-CoA => Acetyl-CoA. 2 Acetyl-CoA <=> CoA + Acetoacetyl-CoA (R00238, EC 2.3.1.9). Catalysed by acetyl-CoA C-acetyltransferase: EHLA_0163.
Glutaconyl-1-CoA => Crotonoyl-CoA. Glutaconyl-1-CoA <=> Crotonoyl-CoA + CO2 (R03028, EC 1.3.8.6, 7.2.4.5). Catalysed by carboxybiotin decarboxylase: EHLA_2083; glutaconyl-CoA/methylmalonyl-CoA decarboxylase subunit gamma: EHLA_2084; glutaconyl-CoA/methylmalonyl-CoA decarboxylase subunit delta: EHLA_2085.

This pathway is Benzoate degradation - Anaerobutyricum hallii.
KEGG pathway ehl00362
Class: Metabolism > Xenobiotics biodegradation and metabolism
